Tetrahydrofolate biosynthesis in Maledivibacter halophilus

Class: Cofactor biosynthesis. Proteins placed by automatic annotation (unreviewed entries).

Sub-pathway: 2-amino-4-hydroxy-6-hydroxymethyl-7,8-dihydropteridine diphosphate from 7,8-dihydroneopterin triphosphate
Step 3 of 4: dihydroneopterin aldolase (EC 4.1.2.25). Genes: SAMN02194393_00509 (A0A1T5IL55)
  7,8-dihydroneopterin = 6-hydroxymethyl-7,8-dihydropterin + glycolaldehyde [RHEA:10540]
Step 4 of 4: 2-amino-4-hydroxy-6-hydroxymethyldihydropteridine diphosphokinase (EC 2.7.6.3). Genes: SAMN02194393_00510 (A0A1T5IL68)
  6-hydroxymethyl-7,8-dihydropterin + ATP = (7,8-dihydropterin-6-yl)methyl diphosphate + AMP + H(+) [RHEA:11412]

Sub-pathway: 7,8-dihydrofolate from 2-amino-4-hydroxy-6-hydroxymethyl-7,8-dihydropteridine diphosphate and 4-aminobenzoate
Step 1 of 2: dihydropteroate synthase (EC 2.5.1.15). Genes: SAMN02194393_00508 (A0A1T5IL19)
  (7,8-dihydropterin-6-yl)methyl diphosphate + 4-aminobenzoate = 7,8-dihydropteroate + diphosphate [RHEA:19949]
